Molybdopterin biosynthesis in Halapricum salinum CBA1105

Genome GCF_004799665.1 (Euryarchaeota); 11 of 12 orthologous groups present.

- ModA, ABC-type molybdate transport system, periplasmic component (COG0725): DV733_RS01845 (WP_049993486.1, 318 aa)
- ModC, ABC-type molybdate transport system, ATPase component (COG4148): DV733_RS01840 (WP_049993485.1, 235 aa)
- MoaA, GTP 3',8-cyclase MoaA (COG2896; EC 4.1.99.22): DV733_RS02995 (WP_049993713.1, 335 aa)
  GTP + AH2 + S-adenosyl-L-methionine = (8S)-3',8-cyclo-7,8-dihydroguanosine 5'-triphosphate + 5'-deoxyadenosine + L-methionine + A + H(+)
- MoaC, Molybdenum cofactor biosynthesis enzyme MoaC (COG0315; EC 4.6.1.17): DV733_RS02605 (WP_079979411.1, 169 aa)
  (8S)-3',8-cyclo-7,8-dihydroguanosine 5'-triphosphate = cyclic pyranopterin phosphate + diphosphate
- MoaE, Molybdopterin synthase catalytic subunit MoaE (COG0314; EC 2.8.1.12): DV733_RS03210 (WP_049993753.1, 274 aa)
  2 [molybdopterin-synthase sulfur-carrier protein]-C-terminal-Gly-aminoethanethioate + cyclic pyranopterin phosphate + H2O = molybdopterin + 2 [molybdopterin-synthase sulfur-carrier protein]-C-terminal Gly-Gly + 2 H(+)
- MoaD, Molybdopterin synthase sulfur carrier subunit MoaD (COG1977; EC 2.8.1.12): DV733_RS03310 (WP_049993773.1, 91 aa)
  2 [molybdopterin-synthase sulfur-carrier protein]-C-terminal-Gly-aminoethanethioate + cyclic pyranopterin phosphate + H2O = molybdopterin + 2 [molybdopterin-synthase sulfur-carrier protein]-C-terminal Gly-Gly + 2 H(+)
- MobA, Molybdopterin-guanine dinucleotide biosynthesis protein A (COG0746; EC 2.7.7.77): DV733_RS16150 (WP_049993005.1, 199 aa)
  Mo-molybdopterin + GTP + H(+) = Mo-molybdopterin guanine dinucleotide + diphosphate
- MobB, Molybdopterin-guanine dinucleotide biosynthesis adapter protein (COG1763): DV733_RS03210 (WP_049993753.1, 274 aa)
- ThiF, Molybdopterin biosynthesis adenylyltransferase (COG0476; EC 2.7.7.80): DV733_RS02705 (WP_049993657.1, 273 aa)
  [molybdopterin-synthase sulfur-carrier protein]-C-terminal Gly-Gly + ATP + H(+) = [molybdopterin-synthase sulfur-carrier protein]-C-terminal Gly-Gly-AMP + diphosphate
- MoeA, Molybdopterin Mo-transferase (COG0303; EC 2.10.1.1): DV733_RS13730 (WP_049992562.1, 407 aa), DV733_RS13735 (WP_049992563.1, 637 aa)
  adenylyl-molybdopterin + molybdate = Mo-molybdopterin + AMP + H(+)
- MoaB, Molybdopterin adenylyltransferase MoaB/MogA (COG0521; EC 2.7.7.75): DV733_RS08010 (WP_079979542.1, 218 aa)
  molybdopterin + ATP + H(+) = adenylyl-molybdopterin + diphosphate
Not found in this genome: ModB (COG4149)
